# Chromatin organisation > post-translational histone modification > histone acetylation > NuA4 histone acetyltransferase complex > helicase component RVB

Organism: Malus domestica
Source: MapMan bin assignment (PLAZA 5.0)

Genes assigned to this bin (2):
- MD03G1150000
- MD11G1168700

Identifier: 12.3.1.1.4
Parent bin: Chromatin organisation > post-translational histone modification > histone acetylation > NuA4 histone acetyltransferase complex
